Pathway: Tyrosine metabolism - Taylorella asinigenitalis MCE3
KEGG pathway tas00350
Organism: Taylorella asinigenitalis MCE3 (Prokaryotes > Bacteria > Betaproteobacteria > Taylorella)
Derived from the reference map by orthology, which does not show that the pathway is active here.
Class: Metabolism > Amino acid metabolism

[Reactions]
  L-Tyrosine <=> 3-(4-Hydroxyphenyl)pyruvate. L-Tyrosine + 2-Oxoglutarate <=> 3-(4-Hydroxyphenyl)pyruvate + L-Glutamate (R00734, EC 2.6.1.57). Catalysed by aromatic-amino-acid transaminase: TASI_0826.
  3-Fumarylpyruvate => Pyruvate + Fumarate. 3-Fumarylpyruvate + H2O <=> Fumarate + Pyruvate (R01085, EC 3.7.1.20). Catalysed by fumarylpyruvate hydrolase: TASI_0212.
  Succinate semialdehyde => Succinate. Succinate semialdehyde + NAD+ + H2O <=> Succinate + NADH + H+ (R00713, EC 1.2.1.16). Catalysed by succinate-semialdehyde dehydrogenase / glutarate-semialdehyde dehydrogenase: TASI_0848, TASI_1026.
  Succinate semialdehyde => Succinate. Succinate semialdehyde + NADP+ + H2O <=> Succinate + NADPH + H+ (R00714, EC 1.2.1.16, 1.2.1.79). Catalysed by succinate-semialdehyde dehydrogenase / glutarate-semialdehyde dehydrogenase: TASI_0848, TASI_1026.
